Gut microbiome atlas model msp_1785: Exchange and demand reactions
Organism: Haemophilus quentini (metagenomic species pangenome msp_1785)
115 reactions.

Boundary reactions, boundary, both ways: Cl-; Cu2+; Mg; Ca2+; H2O; Fe2+; fe3; L-Alanine; L-Arginine; L-Asparagine; L-Aspartate; L-Cysteine; L-Glutamate; L-Glutamine; L-Histidine; L-Isoleucine; L-Leucine; L-Lysine; L-Methionine; L-Phenylalanine; L-Threonine; L-Tryptophan; L-Tyrosine; L-Valine; Glycine; L-Proline; Mn2+; Co2+; Folate; H+; Zn2+; L-Serine.

Boundary reactions, boundary, closed by default: Sulfate; Nitrite; O2; H2S; BIOT; Cytidine; D-Alanine; Deoxyguanosine; Deoxyinosine; Deoxyuridine; Glycerol; GSH; Guanine; Homocysteine; L-Inositol; Ornithine; PPi; XAN; 5'-Deoxyadenosine; Cys-Gly; Methanol; N-Acetyl-D-glucosamine; PM; Putrescine; Salicin; Spermidine; Thiamin; TRHL; Ursin; Oxidized glutathione; Adenine; 4-Hydroxybenzoate; D-Glutamate; N-Acetyl-D-mannosamine; Siroheme; Menaquinone 7; Ubiquinone-8; ABEE; Neu5Ac; Nicotinamide ribonucleotide; 1,2-Diacyl-sn-glycerol dioctadecanoyl; Amylose; Melitose; H2O2; NO; Sulfite.

Boundary reactions, boundary, leaves the system: NH3; Biomass; D-Lactate; Formate; Propionate; CO2; Acetate; Succinate; Acetaldehyde; Choline; Acetoacetate; Formaldehyde; Fumarate; indol; Isovaleric acid.

Boundary reactions, boundary, enters the system: Phosphate; D-Glucose; Adenosine; AMP; Deoxyadenosine; Deoxycytidine; D-Ribose; Heme; HYXN; Inosine; Maltose; Niacin; Pyridoxal; Riboflavin; Sucrose; Uracil; Uridine; Nitrate; PAN; D-Fructose; Starch; Melibiose.